Galactose metabolism in Auraticoccus monumenti

Class: Carbohydrate metabolism. Proteins placed by automatic annotation (unreviewed entries).

Member: galactokinase (EC 2.7.1.6). Genes: galK (SAMN04489747_2744, A0A1G7AVL4)
  alpha-D-galactose + ATP = alpha-D-galactose 1-phosphate + ADP + H(+) [RHEA:13553]
Member: UDP-glucose 4-epimerase (EC 5.1.3.2). Genes: SAMN04489747_1638 (A0A1G6X899)
  UDP-alpha-D-glucose = UDP-alpha-D-galactose [RHEA:22168]
